Pathway: Fanconi anemia pathway - Trichoplusia ni (cabbage looper)
KEGG pathway tnl03460
Organism: Trichoplusia ni (cabbage looper) (Eukaryotes > Animals > Insects > Lepidoptera)
Genes are placed on KEGG's reference pathway by orthology. The organism may not use every step.
Class: Genetic Information Processing > Replication and repair

The Fanconi anemia pathway is required for the efficient repair of damaged DNA, especially interstrand cross-links (ICLs). DNA ICL is directly recognized by FANCM and associated proteins, that recruit the FA core complex. The FA core complex monoubiquitinates FANCD2 and FANCI. The monoubiquitinated FANCD2/FANCI becomes an active form and interacts with a series of DNA repair proteins and facilitates downstream repair pathways. Fanconi anemia is caused by mutations in one of at least 13 FA genes and is characterized by congenital growth abnormalities, bone marrow failure and cancer predisposition.

Interactions and regulation (reference wiring, genes placed by orthology)
* Key: -> activation, -| inhibition, => induced expression, =| repressed expression, --- binding, -+- dissociation, ..> indirect effect, -/- lost interaction, ... state change.
* mei-41 phosphorylates Fancm and FANCI
* Fancm --- MHF1/MHF2
* mei-41 phosphorylates 113497643 [BRCA1]
* the complex of Usp1 + 113499345 [WDR48] -| Fancl
* The complex of Fancm + Fancl + 113494436 [UBE2T] + MHF1/MHF2 ubiquitinates FANCI and FANCD2
* FANCD2 -> Brca2; 113503894 [FAN1]
* Brca2 -> spn-A
* 113503894 [FAN1] -> the complex of Mlh1 + Pms2
* the complex of Blm + 113503646 [RMI1] + Top3alpha/Top3beta --- Fancm; RpA-70
* 113493859 [BRIP1] --- Brca2
* 113493859 [BRIP1] -> the complex of Mlh1 + Pms2
* Brca2 -> 113499684 [RAD51L2]

Genes
* mei-41 (113491907): serine/threonine-protein kinase ATR [K06640; EC 2.7.11.1]
* Fancm (113500804): Fanconi anemia group M protein [K10896]
* MHF1 (113493099): centromere protein S-like [K11511]
* MHF2 (113505228): centromere protein X-like [K15360]
* Fancl (113496426): E3 ubiquitin-protein ligase FANCL isoform X1 [K10606; EC 2.3.2.27]
* 113499345: WD repeat-containing protein 48 homolog [K15361]
* Usp1 (113500421): probable ubiquitin carboxyl-terminal hydrolase creB [K11832; EC 3.4.19.12]
* 113494436: ubiquitin-conjugating enzyme E2 T-like [K13960; EC 2.3.2.23]
* FANCI (113492095): Fanconi anemia group I protein homolog [K10895]
* FANCD2 (113492902): Fanconi anemia group D2 protein [K10891]
* Brca2 (113498750): breast cancer type 2 susceptibility protein homolog [K08775]
* 113499684: DNA repair protein RAD51 homolog 3 isoform X1 [K10870]
* spn-A (113498482): DNA repair protein RAD51 homolog 1 [K04482]
* 113497643: breast cancer type 1 susceptibility protein-like isoform X1 [K10605; EC 2.3.2.27]
* 113493859: Fanconi anemia group J protein homolog isoform X1 [K15362; EC 5.6.2.3]
* 113503894: fanconi-associated nuclease 1-like [K15363; EC 3.1.21.-, 3.1.4.1]
* Mlh1 (113495300): DNA mismatch repair protein Mlh1 [K08734]
* Pms2 (113496852): mismatch repair endonuclease PMS2 [K10858]
* Rev1 (113495806): DNA repair protein REV1 [K03515; EC 2.7.7.-]
* DNApol-zeta (113500755): DNA polymerase zeta catalytic subunit [K02350; EC 2.7.7.7]
* DNApol-eta (113504530): DNA polymerase eta [K03509; EC 2.7.7.7]
* PolI (113498662): DNA polymerase iota [K03510; EC 2.7.7.7]
* 113508090: DNA polymerase nu-like [K16618; EC 2.7.7.7]
* 113503646: recQ-mediated genome instability protein 1-like isoform X1 [K10990]
* Top3alpha (113491870): DNA topoisomerase 3-alpha [K03165; EC 5.6.2.1]
* Top3beta (113499814): DNA topoisomerase 3-beta-1 [K03165; EC 5.6.2.1]
* Blm (113503569): Bloom syndrome protein homolog [K10901; EC 5.6.2.4]
* RpA-70 (113498438): replication protein [K07466]
* 113498958: replication protein
* 113498963: replication protein
* mus81 (113505847): crossover junction endonuclease MUS81 [K08991; EC 3.1.22.-]
* mms4 (113494561): uncharacterized protein LOC113494561 [K10882; EC 3.1.22.-]
* mei-9 (113497252): DNA repair endonuclease XPF isoform X1 [K10848; EC 3.1.-.-]
* Ercc1 (113500682): DNA excision repair protein ERCC-1 [K10849]
* slx1 (113493349): structure-specific endonuclease subunit SLX1 homolog [K15078; EC 3.6.1.-]
* mus312 (113499153): structure-specific endonuclease subunit SLX4 [K10484]
